Organism: Leiothrix lutea. Proteins placed by automatic annotation (unreviewed entries).

Member: 7-dehydrocholesterol reductase (EC 1.3.1.21). Genes: Dhcr7 (LEILUT_R09277, A0A7L1ZGR1)
  cholesterol + NADP(+) = 7-dehydrocholesterol + NADPH + H(+) [RHEA:23984]
  7-dehydrodesmosterol + NADPH + H(+) = desmosterol + NADP(+) [RHEA:46740]
Member: Delta(14)-sterol reductase (EC 1.3.1.70). Genes: Lbr (LEILUT_R09720, A0A7L1ZX82)
  5alpha-cholest-8,14-dien-3beta-ol + NADPH + H(+) = 5alpha-cholest-8-en-3beta-ol + NADP(+) [RHEA:46456]
  4,4-dimethyl-5alpha-cholesta-8,24-dien-3beta-ol + NADP(+) = 4,4-dimethyl-5alpha-cholesta-8,14,24-trien-3beta-ol + NADPH + H(+) [RHEA:18561]
  4,4-dimethyl-8,14-cholestadien-3beta-ol + NADPH + H(+) = 4,4-dimethyl-5alpha-cholest-8-en-3beta-ol + NADP(+) [RHEA:46812]

Pathway: cholesterol biosynthesis (steroid biosynthesis) in Leiothrix lutea.
